Organism: Oryzias sinensis. Proteins placed by automatic annotation (unreviewed entries).

Sub-pathway: acetoacetate and fumarate from L-phenylalanine
Step 1 of 6: phenylalanine 4-monooxygenase (EC 1.14.16.1). Genes: ENSOSIG00000007090.1 (A0A8C7XEH0), ENSOSIG00000008674.1 (A0A8C7XUQ1)
  (6R)-L-erythro-5,6,7,8-tetrahydrobiopterin + L-phenylalanine + O2 = (4aS,6R)-4a-hydroxy-L-erythro-5,6,7,8-tetrahydrobiopterin + L-tyrosine [RHEA:20273]
Step 2 of 6: tyrosine transaminase (EC 2.6.1.5); aromatic-amino-acid transaminase (EC 2.6.1.57). Genes: A0A0F7G9H6, ENSOSIG00000021189.1 (A0A8C7ZK19)
  L-tyrosine + 2-oxoglutarate = 3-(4-hydroxyphenyl)pyruvate + L-glutamate [RHEA:15093]
Step 4 of 6: homogentisate 1,2-dioxygenase (EC 1.13.11.5). Genes: ENSOSIG00000018216.1 (A0A8C7Z6G4)
  homogentisate + O2 = 4-maleylacetoacetate + H(+) [RHEA:15449]
Step 5 of 6: maleylacetoacetate isomerase (EC 5.2.1.2). Genes: ENSOSIG00000014669.1 (A0A8C7YKI6)
  4-maleylacetoacetate = 4-fumarylacetoacetate [RHEA:14817]
Step 5 of 6: maleylacetoacetate isomerase (EC 5.2.1.2); glutathione transferase (EC 2.5.1.18). Genes: ENSOSIG00000014669.1 (A0A8C7YGB9)
  4-maleylacetoacetate = 4-fumarylacetoacetate [RHEA:14817]
  RX + glutathione = an S-substituted glutathione + a halide anion + H(+) [RHEA:16437]
Step 6 of 6: fumarylacetoacetase (EC 3.7.1.2). Genes: ENSOSIG00000004549.1 (A0A8C7X296)
  4-fumarylacetoacetate + H2O = acetoacetate + fumarate + H(+) [RHEA:10244]

Not placed at a step:
Other members. Genes: ENSOSIG00000018216.1 (A0A8C7Z983), ENSOSIG00000021189.1 (A0A8C7ZJK8)

Pathway: L-phenylalanine degradation (amino-acid degradation) in Oryzias sinensis.
